# Cell cycle organisation > mitosis and meiosis > chromatin condensation > condensin I/II complex > component CAP-E2/SMC2

Organism: Trifolium pratense
Source: MapMan bin assignment (PLAZA 5.0)

Genes assigned to this bin (1):
- TPR.G1877

Identifier: 13.3.1.1.2
Parent bin: Cell cycle organisation > mitosis and meiosis > chromatin condensation > condensin I/II complex
